# RNA processing > messenger ribonucleoparticle (mRNP) export > TREX/THO mRNP trafficking complex > THO subcomplex > component THOC3/Tex1

Organism: Oryza sativa ssp. japonica
Source: MapMan bin assignment (PLAZA 5.0)

Genes assigned to this bin (1):
- LOC4346657 (THO complex subunit 3)

Identifier: 16.10.1.1.3
Parent bin: RNA processing > messenger ribonucleoparticle (mRNP) export > TREX/THO mRNP trafficking complex > THO subcomplex
